A KEGG organism pathway
Organism: Frateuria aurantia (Prokaryotes > Bacteria > other Gammaproteobacteria > Frateuria)
The steps and any description are KEGG's general ones. This genome's genes are matched to them by orthology.

[Reactions]
  Ubiquinone + NADH + H+ => Ubiquinol + NAD+. Ubiquinone + NADH + H+ + 4 H+ <=> Ubiquinol + NAD+ + 4 H+ (R11945, EC 7.1.1.2). Catalysed by NADH-quinone oxidoreductase subunit A: Fraau_1407; NADH-quinone oxidoreductase subunit C: Fraau_1409.

[Other genes on the map]
  Fraau_1408: NADH-quinone oxidoreductase,

This pathway is Oxidative phosphorylation - Frateuria aurantia.
KEGG pathway fau00190
Class: Metabolism > Energy metabolism

[Modules complete in this genome]
  NADH:quinone oxidoreductase, prokaryotes (M00144)
  Succinate dehydrogenase, prokaryotes (M00149)
  Cytochrome bc1 complex respiratory unit (M00151)
  Cytochrome c oxidase, prokaryotes (M00155)
  F-type ATPase, prokaryotes and chloroplasts (M00157)
